AMP biosynthesis via de novo pathway in Gracilinema caldarium DSM 7334

Class: Purine metabolism. Proteins placed by automatic annotation (unreviewed entries).

Sub-pathway: AMP from IMP
Step 1 of 2: adenylosuccinate synthase (EC 6.3.4.4). Genes: purA (Spica_1848, F8F3P1)
  IMP + L-aspartate + GTP = N(6)-(1,2-dicarboxyethyl)-AMP + GDP + phosphate + 2 H(+) [RHEA:15753]
